Mismatch repair - Caldicellulosiruptor bescii
KEGG pathway ate03430
Organism: Caldicellulosiruptor bescii (Prokaryotes > Bacteria > other Bacillota > Caldicellulosiruptor)
The steps and any description are KEGG's general ones. This genome's genes are matched to them by orthology.
Class: Genetic Information Processing > Replication and repair

Genes
* Athe_1500: DNA mismatch repair protein MutS [K03555]
* Athe_1642: MutS2 family protein [K07456]
* Athe_1499: DNA mismatch repair protein MutL [K03572]
* Athe_1285: UvrD/REP helicase [K03657; EC 5.6.2.4]
* Athe_1603: UvrD/REP helicase [K03657; EC 5.6.2.4]
* Athe_1002: exodeoxyribonuclease VII, large subunit [K03601; EC 3.1.11.6]
* Athe_1003: exodeoxyribonuclease VII, small subunit [K03602; EC 3.1.11.6]
* Athe_0689: single-stranded-DNA-specific exonuclease RecJ [K07462; EC 3.1.-.-]
* Athe_2096: single-strand binding protein [K03111]
* Athe_2448: single-strand binding protein [K03111]
* Athe_1262: DNA polymerase III, alpha subunit [K02337; EC 2.7.7.7]
* Athe_1806: DNA polymerase III, alpha subunit [K03763; EC 2.7.7.7]
* Athe_0003: DNA polymerase III, beta subunit [K02338; EC 2.7.7.7]
* Athe_2107: DNA polymerase III, subunits gamma and tau [K02343; EC 2.7.7.7]
* Athe_1920: DNA polymerase III, delta subunit [K02340; EC 2.7.7.7]
* Athe_0515: DNA-directed DNA polymerase [K02341; EC 2.7.7.7]
* Athe_1618: DNA ligase, NAD-dependent [K01972; EC 6.5.1.2]
* Athe_1588: DNA adenine methylase [K06223; EC 2.1.1.72]
* Athe_2017: D12 class N6 adenine-specific DNA methyltransferase [K06223; EC 2.1.1.72]
* Athe_2437: D12 class N6 adenine-specific DNA methyltransferase [K06223; EC 2.1.1.72]
